Cell wall organisation > cutin and suberin > alkyl-hydrocinnamate biosynthesis
Lactuca sativa, MapMan bin assignment (PLAZA 5.0)

Identifier: 21.9.2
Parent bin: Cell wall organisation > cutin and suberin
Child terms with annotated genes: Cell wall organisation > cutin and suberin > alkyl-hydrocinnamate biosynthesis > feruroyl-coenzyme A transferase (1)

Cell wall organisation > cutin and suberin > alkyl-hydrocinnamate biosynthesis > feruroyl-coenzyme A transferase (1):
- Lsat_1_v5_gn_4_82580
